Organism: Planotetraspora mira. Proteins placed by automatic annotation (unreviewed entries).

Sub-pathway: L-serine from 3-phospho-D-glycerate
Step 1 of 3: phosphoglycerate dehydrogenase (EC 1.1.1.95); 2-oxoglutarate reductase (EC 1.1.1.399). Genes: Pmi06nite_51490 (A0A8J3TUT4)
  (2R)-3-phosphoglycerate + NAD(+) = 3-phosphooxypyruvate + NADH + H(+) [RHEA:12641]
  (R)-2-hydroxyglutarate + NAD(+) = 2-oxoglutarate + NADH + H(+) [RHEA:49612]
Step 2 of 3: phosphoserine transaminase (EC 2.6.1.52). Genes: serC (Pmi06nite_28420, A0A8J3TYB3)
  O-phospho-L-serine + 2-oxoglutarate = 3-phosphooxypyruvate + L-glutamate [RHEA:14329]
  4-(phosphooxy)-L-threonine + 2-oxoglutarate = (R)-3-hydroxy-2-oxo-4-phosphooxybutanoate + L-glutamate [RHEA:16573]
Step 3 of 3: phosphoserine phosphatase (EC 3.1.3.3). Genes: Pmi06nite_42080 (A0A8J3TRG5)
  O-phospho-D-serine + H2O = D-serine + phosphate [RHEA:24873]
  O-phospho-L-serine + H2O = L-serine + phosphate [RHEA:21208]

Pathway: L-serine biosynthesis (amino-acid biosynthesis) in Planotetraspora mira.
